Enterobacter cloacae WP8-W18-CRE-04
===================================

Carbohydrate-active enzymes of this genome, by CAZy family (locus or protein name [GenBank protein]).
Taxonomy ID: 550
Lineage: cellular organisms; Bacteria; Pseudomonadati; Pseudomonadota; Gammaproteobacteria; Enterobacterales; Enterobacteriaceae; Enterobacter; complex; Enterobacter cloacae
Glycoside Hydrolases (GH) in 61 proteins; GlycosylTransferases (GT) in 40 proteins; Carbohydrate Esterases (CE) in 6 proteins; Carbohydrate-Binding Modules (CBM) in 11 proteins

GH1
  WP8W18C04_35540 [BBT46396.1]
  WP8W18C04_31560 [BBT45998.1]
  WP8W18C04_11700 [BBT44012.1]
  WP8W18C04_34230 [BBT46265.1]
GH2
  WP8W18C04_19490 [BBT44791.1]
  WP8W18C04_30440 (LacZ) [BBT45886.1]
  WP8W18C04_08720 (LacZ) [BBT43714.1]
GH3
  WP8W18C04_16730 [BBT44515.1]
  WP8W18C04_28330 [BBT45675.1]
  WP8W18C04_15460 (NagZ) [BBT44388.1]
GH4
  WP8W18C04_31980 [BBT46040.1]
  WP8W18C04_16360 [BBT44478.1]
  WP8W18C04_00150 [BBT42857.1]
GH8
  WP8W18C04_42060 [BBT47048.1]
  WP8W18C04_41960 [BBT47038.1]
GH13
  WP8W18C04_23060 (fragment) [BBT45148.1]
  WP8W18C04_19690 [BBT44811.1]
  WP8W18C04_20700 (fragment) [BBT44912.1]
  WP8W18C04_01240 [BBT42966.1]
  WP8W18C04_26150 [BBT45457.1]
  WP8W18C04_23110 (fragment) [BBT45153.1]
  WP8W18C04_04220 [BBT43264.1]
  WP8W18C04_23080 (fragment) [BBT45150.1]
GH18+CBM5+CBM5
  WP8W18C04_12450 [BBT44087.1]
GH19+CBM73
  WP8W18C04_12470 [BBT44089.1]
GH20
  WP8W18C04_04260 [BBT43268.1]
GH23
  WP8W18C04_05250 [BBT43367.1]
  WP8W18C04_24660 (EmtA) [BBT45308.1]
  WP8W18C04_32980 [BBT46140.1]
  WP8W18C04_36060 (MltC) [BBT46448.1]
  WP8W18C04_32250 (MltF) [BBT46067.1]
  WP8W18C04_12460 [BBT44088.1]
GH23+CBM50+CBM50
  WP8W18C04_07120 [BBT43554.1]
GH24
  WP8W18C04_37990 [BBT46641.1]
  WP8W18C04_33210 [BBT46163.1]
  WP8W18C04_02650 [BBT43107.1]
  WP8W18C04_27150 [BBT45557.1]
GH31
  WP8W18C04_11750 [BBT44017.1]
  WP8W18C04_00530 [BBT42895.1]
GH32
  WP8W18C04_19370 [BBT44779.1]
GH36
  WP8W18C04_43360 [BBT47178.1]
GH37
  WP8W18C04_24620 (TreA) [BBT45304.1]
  WP8W18C04_41820 (TreF) [BBT47024.1]
GH43
  WP8W18C04_06230 [BBT43465.1]
GH65
  WP8W18C04_22980 [BBT45140.1]
GH73
  WP8W18C04_15200 (FlgJ) [BBT44362.1]
GH77
  WP8W18C04_40860 [BBT46928.1]
GH102
  WP8W18C04_35020 [BBT46344.1]
GH103
  WP8W18C04_34070 [BBT46249.1]
GH105
  WP8W18C04_25510 [BBT45393.1]
GH108
  WP8W18C04_13400 [BBT44182.1]
  WP8W18C04_24320 [BBT45274.1]
GH186
  WP8W18C04_14880 (MdoG) [BBT44330.1]
GHnc
  WP8W18C04_01250 [BBT42967.1]
  WP8W18C04_00210 [BBT42863.1]
GT2
  WP8W18C04_00770 [BBT42919.1]
  WP8W18C04_42000 [BBT47042.1]
  WP8W18C04_36560 [BBT46498.1]
  WP8W18C04_27840 (WcaA) [BBT45626.1]
  WP8W18C04_41160 [BBT46958.1]
  WP8W18C04_14890 (MdoH) [BBT44331.1]
  WP8W18C04_19560 [BBT44798.1]
  WP8W18C04_00830 [BBT42925.1]
  WP8W18C04_00920 [BBT42934.1]
  WP8W18C04_27800 (WcaE) [BBT45622.1]
  WP8W18C04_41310 (ArnC) [BBT46973.1]
  WP8W18C04_30240 [BBT45866.1]
  WP8W18C04_36230 (PgaC) [BBT46465.1]
  WP8W18C04_00750 [BBT42917.1]
GT4
  WP8W18C04_27750 (WcaI) [BBT45617.1]
  WP8W18C04_00910 [BBT42933.1]
  WP8W18C04_00780 [BBT42920.1]
  WP8W18C04_00790 [BBT42921.1]
GT5
  WP8W18C04_40940 (GlgA) [BBT46936.1]
GT9
  WP8W18C04_00860 [BBT42928.1]
  WP8W18C04_00800 [BBT42922.1]
  WP8W18C04_00850 [BBT42927.1]
GT17
  WP8W18C04_25160 [BBT45358.1]
GT19
  WP8W18C04_06880 (LpxB) [BBT43530.1]
GT20
  WP8W18C04_25800 (OtsA) [BBT45422.1]
GT26
  WP8W18C04_42530 (WecG) [BBT47095.1]
GT28
  WP8W18C04_06030 (MurG) [BBT43445.1]
GT30
  WP8W18C04_00760 [BBT42918.1]
GT35
  WP8W18C04_40930 [BBT46935.1]
  WP8W18C04_40870 [BBT46929.1]
GT51
  WP8W18C04_40670 [BBT46909.1]
  WP8W18C04_31950 [BBT46037.1]
  WP8W18C04_06570 [BBT43499.1]
  WP8W18C04_39170 (MtgA) [BBT46759.1]
GT56
  WP8W18C04_42550 (WecF) [BBT47097.1]
GT83
  WP8W18C04_41280 (ArnT) [BBT46970.1]
GT119
  WP8W18C04_06020 (FtsW) [BBT43444.1]
GT120
  WP8W18C04_42540 (WzyE) [BBT47096.1]
GTnc
  WP8W18C04_27820 [BBT45624.1]
  WP8W18C04_13440 [BBT44186.1]
CE4
  WP8W18C04_14290 [BBT44271.1]
CE4+GH153
  WP8W18C04_36220 (PgaB) [BBT46464.1]
CE8
  WP8W18C04_11130 [BBT43955.1]
CE9
  WP8W18C04_10400 [BBT43882.1]
CE11
  WP8W18C04_06090 (LpxC) [BBT43451.1]
CEnc
  WP8W18C04_16370 (ChbG) [BBT44479.1]
CBM34+GH13
  WP8W18C04_08090 [BBT43651.1]
CBM48+GH13
  WP8W18C04_40970 (GlgB) [BBT46939.1]
  WP8W18C04_40960 (GlgX) [BBT46938.1]
  WP8W18C04_19680 [BBT44810.1]
  WP8W18C04_19700 [BBT44812.1]
CBM50
  WP8W18C04_34540 [BBT46296.1]
  WP8W18C04_25330 [BBT45375.1]
  WP8W18C04_35400 [BBT46382.1]